Aeromonas hydrophila isolate SUC4U
==================================

Carbohydrate-active enzymes of this genome, by CAZy family (locus or protein name [GenBank protein]).
Taxonomy ID: 644
Lineage: cellular organisms; Bacteria; Pseudomonadati; Pseudomonadota; Gammaproteobacteria; Aeromonadales; Aeromonadaceae; Aeromonas
Glycoside Hydrolases (GH) in 51 proteins; GlycosylTransferases (GT) in 36 proteins; Carbohydrate Esterases (CE) in 4 proteins; Auxiliary Activitys (AA) in 1 proteins; Carbohydrate-Binding Modules (CBM) in 19 proteins

GH1
  FICEBENF_02120 (BglC) [CAJ1827731.1]
GH2
  FICEBENF_00231 (LacZ) [CAJ1762544.1]
  FICEBENF_04453 (EbgA) [CAJ1916472.1]
GH3
  FICEBENF_01808 (BglB) [CAJ1816171.1]
GH4
  FICEBENF_04536 (AglB) [CAJ1919131.1]
GH9
  FICEBENF_01322 [CAJ1797795.1]
GH13
  FICEBENF_04154 (NplT) [CAJ1906541.1]
  FICEBENF_00525 (Trec_1) [CAJ1770139.1]
  FICEBENF_01208 (Trec_2) [CAJ1793716.1]
  FICEBENF_03390 (MalS) [CAJ1876093.1]
  FICEBENF_03299 (TaM) [CAJ1872565.1]
  FICEBENF_03815 [CAJ1893927.1]
GH18+CBM5+CBM5
  FICEBENF_03674 [CAJ1887228.1]
GH19
  FICEBENF_02689 [CAJ1849149.1]
GH19+CBM5
  FICEBENF_02403 [CAJ1838360.1]
GH20
  FICEBENF_03047 (ChB) [CAJ1862699.1]
  FICEBENF_01319 (ExoI) [CAJ1797669.1]
GH23
  FICEBENF_02774 (Mltf_2) [CAJ1852206.1]
  FICEBENF_04293 (Mltf_5) [CAJ1911363.1]
  FICEBENF_02491 (Mltf_1) [CAJ1841509.1]
  FICEBENF_03300 (Mltf_3) [CAJ1872607.1]
  FICEBENF_00559 (MltC) [CAJ1771157.1]
  FICEBENF_03698 (Mltf_4) [CAJ1888434.1]
  FICEBENF_03015 (SlT) [CAJ1861492.1]
GH23+CBM50+CBM50+CBM50
  FICEBENF_03009 (MltD) [CAJ1861227.1]
GH24
  FICEBENF_02562 [CAJ1844365.1]
GH32
  FICEBENF_01452 (ScrB) [CAJ1802660.1]
GH36
  FICEBENF_03848 [CAJ1895144.1]
  FICEBENF_02638 [CAJ1847359.1]
GH42
  FICEBENF_01241 (BglY) [CAJ1794664.1]
GH53
  FICEBENF_01243 (Ganb_3) [CAJ1794751.1]
  FICEBENF_01233 (Ganb_1) [CAJ1794357.1]
  FICEBENF_01240 (Ganb_2) [CAJ1794624.1]
GH63
  FICEBENF_01303 (YgjK) [CAJ1797059.1]
GH73
  FICEBENF_01630 (FlgJ) [CAJ1809588.1]
GH77
  FICEBENF_00724 (MalQ) [CAJ1776446.1]
GH84
  FICEBENF_03103 [CAJ1864984.1]
GH102
  FICEBENF_02376 (MltA) [CAJ1837287.1]
GH103
  FICEBENF_02164 [CAJ1829197.1]
  FICEBENF_03033 (MltB) [CAJ1862156.1]
  FICEBENF_01113 [CAJ1790230.1]
GHnc
  FICEBENF_03950 [CAJ1898993.1]
  FICEBENF_04034 [CAJ1902147.1]
GT1
  FICEBENF_01090 (RebG) [CAJ1789301.1]
  FICEBENF_03768 [CAJ1892041.1]
GT2
  FICEBENF_03387 [CAJ1875964.1]
  FICEBENF_04484 [CAJ1917445.1]
  FICEBENF_01579 (TuaG) [CAJ1807548.1]
  FICEBENF_01568 [CAJ1807117.1]
  FICEBENF_03660 (ArnC) [CAJ1886665.1]
  FICEBENF_00976 [CAJ1785199.1]
GT4
  FICEBENF_01577 (PglJ) [CAJ1807464.1]
  FICEBENF_01565 [CAJ1806994.1]
GT4+CE4
  FICEBENF_00127 [CAJ1759842.1]
GT4+GT4
  FICEBENF_01564 [CAJ1806984.1]
GT5
  FICEBENF_00544 (GlgA) [CAJ1770626.1]
GT9
  FICEBENF_04485 [CAJ1917480.1]
  FICEBENF_04483 (RfaF) [CAJ1917413.1]
  FICEBENF_00131 [CAJ1759981.1]
  FICEBENF_00081 [CAJ1759124.1]
GT19
  FICEBENF_03419 (LpxB) [CAJ1877279.1]
GT25
  FICEBENF_00129 [CAJ1759911.1]
GT25+GH16
  FICEBENF_01534 [CAJ1805857.1]
GT28
  FICEBENF_00461 (Murg_1) [CAJ1768276.1]
GT30
  FICEBENF_04482 (WaaA) [CAJ1917410.1]
GT35
  FICEBENF_02471 (Malp_1) [CAJ1840735.1]
GT51
  FICEBENF_00816 (MrcB) [CAJ1779866.1]
  FICEBENF_02878 (PbpC) [CAJ1856247.1]
  FICEBENF_02158 (MtgA) [CAJ1828950.1]
  FICEBENF_01184 (MrcA) [CAJ1792790.1]
GT83
  FICEBENF_03663 (Arnt_2) [CAJ1886797.1]
GT104
  FICEBENF_01151 [CAJ1791482.1]
GT119
  FICEBENF_00460 (FtsW) [CAJ1768241.1]
  FICEBENF_01114 (MrdB) [CAJ1790271.1]
GT121
  FICEBENF_00128 [CAJ1759876.1]
GTnc
  FICEBENF_01535 (fragment) [CAJ1805904.1]
  FICEBENF_03389 [CAJ1876048.1]
  FICEBENF_02859 (Murg_2) [CAJ1855505.1]
  FICEBENF_01567 [CAJ1807076.1]
CE9
  FICEBENF_03050 (NagA) [CAJ1862831.1]
  FICEBENF_03846 (AgaA) [CAJ1895059.1]
CE11
  FICEBENF_00466 (LpxC) [CAJ1768449.1]
AA10+CBM73
  FICEBENF_04039 (GbpA) [CAJ1902310.1]
CBM5+GH19+CBM73
  FICEBENF_03672 [CAJ1887144.1]
CBM34+GH13
  FICEBENF_00180 (MalZ) [CAJ1761303.1]
CBM41+CBM48+GH13
  FICEBENF_04018 (Glgx_3) [CAJ1901599.1]
CBM48+GH13
  FICEBENF_00725 (GlgB) [CAJ1776481.1]
  FICEBENF_00726 (Glgx_1) [CAJ1776518.1]
  FICEBENF_02435 (Glgx_2) [CAJ1839420.1]
CBM50
  FICEBENF_04399 [CAJ1914807.1]
  FICEBENF_03733 [CAJ1890474.1]
CBM50+CBM50
  FICEBENF_03823 (NlpD) [CAJ1894177.1]
CBM73+GH18+CBM5
  FICEBENF_00935 [CAJ1783783.1]
CBMnc
  FICEBENF_03976 [CAJ1900066.1]
  FICEBENF_00068 [CAJ1758997.1]